# Methane metabolism - Salipiger profundus
KEGG pathway tpro00680
Organism: Salipiger profundus (Prokaryotes > Bacteria > Alphaproteobacteria > Salipiger)
Projected from a reference pathway through KEGG orthologs, so not all of it need apply to this organism.
Class: Metabolism > Energy metabolism

Methane is metabolized principally by methanotrophs and methanogens in the global carbon cycle. Methanotrophs consume methane as the only source of carbon, while methanogens produce methane as a metabolic byproduct. Methylotrophs, which are microorganisms that can obtain energy for growth by oxidizing one-carbon compounds, such as methanol and methane, are situated between methanotrophs and methanogens. Methanogens can obtain energy for growth by converting a limited number of substrates to methane under anaerobic conditions. Three types of methanogenic pathways are known: CO2 to methane, methanol to methane, and acetate to methane. Methanogens use 2-mercaptoethanesulfonate (CoM; coenzyme M) as the terminal methyl carrier in methanogenesis and have four enzymes for CoM biosynthesis. Coenzyme B-Coenzyme M heterodisulfide reductase (Hdr), requiring for the final reaction steps of methanogenic pathway, is divided into two types: cytoplasmic HdrABC in most methanogens and membrane-bound HdrED in Methanosarcina species. In methanotrophs and methyltrophs methane is oxidized to form formaldehyde, which is at the diverging point for further oxidation to CO2 for energy source and assimilation for biosynthesis. There are three pathways that convert formaldehyde to C2 or C3 compounds: serine pathway, ribulose monophosphate pathway, and xylulose monophosphate pathway. The first two pathways are found in prokaryotes and the third is found in yeast. As a special case of methylotrophs, various amines can be used as carbon sources in trimethylamine metabolism.

Serine biosynthesis, glycerate-3P => serine (module M00020, complete in this genome):
(1) 3-Phospho-D-glycerate => 3-Phosphonooxypyruvate. 3-Phospho-D-glycerate + NAD+ <=> 3-Phosphonooxypyruvate + NADH + H+ (R01513, EC 1.1.1.95). Catalysed by D-3-phosphoglycerate dehydrogenase / 2-oxoglutarate reductase: Ga0080559_TMP2252, Ga0080559_TMP3746, Ga0080559_TMP4101.
(2) 3-Phosphonooxypyruvate => O-Phospho-L-serine. O-Phospho-L-serine + 2-Oxoglutarate <=> 3-Phosphonooxypyruvate + L-Glutamate (R04173, EC 2.6.1.52). Catalysed by phosphoserine aminotransferase: Ga0080559_TMP2251.
(3) O-Phospho-L-serine => L-Serine. O-Phospho-L-serine + H2O <=> L-Serine + Orthophosphate (R00582, EC 3.1.3.3). Catalysed by phosphoserine phosphatase: Ga0080559_TMP1292.

Formaldehyde assimilation, serine pathway (module M00346, partly present):
(1) Glycine => L-Serine. 5,10-Methylenetetrahydrofolate + Glycine + H2O <=> Tetrahydrofolate + L-Serine (R00945, EC 2.1.2.1). Catalysed by glycine hydroxymethyltransferase: Ga0080559_TMP3175.
(2) L-Serine => Hydroxypyruvate. L-Serine + Glyoxylate <=> Hydroxypyruvate + Glycine (R00588, EC 2.6.1.45). Catalysed by alanine-glyoxylate transaminase / serine-glyoxylate transaminase / serine-pyruvate transaminase: Ga0080559_TMP3051.
(3) Hydroxypyruvate => D-Glycerate. Reaction R01388. No gene is listed for this step.
(4) D-Glycerate => 2-Phospho-D-glycerate. D-Glycerate + ATP <=> 2-Phospho-D-glycerate + ADP (R08572, EC 2.7.1.165). Catalysed by glycerate 2-kinase: Ga0080559_TMP3838.
(5) 2-Phospho-D-glycerate <=> Phosphoenolpyruvate. 2-Phospho-D-glycerate <=> Phosphoenolpyruvate + H2O (R00658, EC 4.2.1.11). Catalysed by enolase 1/2/3: Ga0080559_TMP3987.
(6) Phosphoenolpyruvate => Oxaloacetate. Reaction R00345. No gene is listed for this step.
(7) Oxaloacetate => (S)-Malate. (S)-Malate + NAD+ <=> Oxaloacetate + NADH + H+ (R00342, EC 1.1.1.37). Catalysed by malate dehydrogenase: Ga0080559_TMP1139.
(8) (S)-Malate => L-Malyl-CoA. Reaction R01256. No gene is listed for this step.
(9) L-Malyl-CoA => Glyoxylate. L-Malyl-CoA <=> Acetyl-CoA + Glyoxylate (R00473, EC 4.1.3.24). Catalysed by malyl-CoA/(S)-citramalyl-CoA lyase: Ga0080559_TMP1541.
(10) Glyoxylate => Glycine. Reaction R00588 (Ga0080559_TMP3051), as in step 2 of module M00346.

Formaldehyde assimilation, xylulose monophosphate pathway (module M00344, partly present):
(1) Formaldehyde => Glycerone. Reaction R01440. No gene is listed for this step.
(2) Glycerone => Glycerone phosphate. Reaction R01011. No gene is listed for this step.
(3) Glycerone phosphate <=> D-Fructose 1,6-bisphosphate. D-Fructose 1,6-bisphosphate <=> Glycerone phosphate + D-Glyceraldehyde 3-phosphate (R01068, EC 4.1.2.13). Catalysed by fructose-bisphosphate aldolase, class I: Ga0080559_TMP3541; fructose-bisphosphate aldolase, class II: Ga0080559_TMP2165, Ga0080559_TMP3010.
(4) D-Fructose 1,6-bisphosphate => D-Fructose 6-phosphate. D-Fructose 1,6-bisphosphate + H2O <=> D-Fructose 6-phosphate + Orthophosphate (R00762, EC 3.1.3.11). Catalysed by fructose-1,6-bisphosphatase I: Ga0080559_TMP2166, Ga0080559_TMP3015; fructose-1,6-bisphosphatase II / sedoheptulose-1,7-bisphosphatase: Ga0080559_TMP3062.

Further reactions:
- Acetate <=> Acetyl phosphate. ATP + Acetate <=> ADP + Acetyl phosphate (R00315, EC 2.7.2.1). Catalysed by acetate kinase: Ga0080559_TMP3292, Ga0080559_TMP4895.
- Acetate <=> Acetyl-CoA. ATP + Acetate + CoA <=> AMP + Diphosphate + Acetyl-CoA (R00235, EC 6.2.1.1). Catalysed by acetyl-CoA synthetase: Ga0080559_TMP1011, Ga0080559_TMP4184, Ga0080559_TMP4577, Ga0080559_TMP4797.
- (2R)-3-Sulfolactate => 3-Sulfopyruvate. (2R)-3-Sulfolactate + NAD+ <=> 3-Sulfopyruvate + NADH + H+ (R07136, EC 1.1.1.37). Catalysed by malate dehydrogenase: Ga0080559_TMP1139.
- Trimethylamine => 2-(Methylthio)ethanesulfonate. Trimethylamine + Coenzyme M <=> 2-(Methylthio)ethanesulfonate + Dimethylamine (R09124, EC 2.1.1.250). Catalysed by trimethylamine---corrinoid protein Co-methyltransferase: Ga0080559_TMP4027.
- D-Fructose 6-phosphate => D-Fructose 1,6-bisphosphate. ATP + D-Fructose 6-phosphate <=> ADP + D-Fructose 1,6-bisphosphate (R00756, EC 2.7.1.11). Catalysed by 6-phosphofructokinase 2: Ga0080559_TMP1810.
- Methanol => Formaldehyde. Methanol + 2 Ferricytochrome cL <=> Formaldehyde + 2 Ferrocytochrome cL + 2 H+ (R01146, EC 1.1.2.10). Catalysed by lanthanide-dependent methanol dehydrogenase: Ga0080559_TMP1770.
- L-Serine => 5,10-Methylenetetrahydromethanopterin. L-Serine + 5,6,7,8-Tetrahydromethanopterin <=> 5,10-Methylenetetrahydromethanopterin + Glycine + H2O (R09099, EC 2.1.2.1). Catalysed by glycine hydroxymethyltransferase: Ga0080559_TMP3175.
- 2-Phospho-D-glycerate <=> 3-Phospho-D-glycerate (R01518, EC 5.4.2.11, 5.4.2.12). Catalysed by 2,3-bisphosphoglycerate-independent phosphoglycerate mutase: Ga0080559_TMP1698; 2,3-bisphosphoglycerate-dependent phosphoglycerate mutase: Ga0080559_TMP2802.
- Formate => CO2. Formate + NAD+ <=> H+ + CO2 + NADH (R00519, EC 1.17.1.9). Catalysed by formate dehydrogenase major subunit: Ga0080559_TMP2145, Ga0080559_TMP2433; formate dehydrogenase iron-sulfur subunit: Ga0080559_TMP2146, Ga0080559_TMP2434; formate dehydrogenase subunit delta: Ga0080559_TMP2431; formate dehydrogenase subunit gamma: Ga0080559_TMP2147, Ga0080559_TMP2435.
- Pyruvate => Phosphoenolpyruvate. ATP + Pyruvate + H2O <=> AMP + Phosphoenolpyruvate + Orthophosphate (R00199, EC 2.7.9.2). Catalysed by pyruvate, water dikinase: Ga0080559_TMP1766.
- Formaldehyde <=> S-(Hydroxymethyl)glutathione. Glutathione + Formaldehyde <=> S-(Hydroxymethyl)glutathione (R06982, EC 4.4.1.22). Catalysed by S-(hydroxymethyl)glutathione synthase: Ga0080559_TMP1801.
- S-(Hydroxymethyl)glutathione => S-Formylglutathione. S-(Hydroxymethyl)glutathione + NAD+ <=> S-Formylglutathione + NADH + H+ (R06983, EC 1.1.1.284). Catalysed by S-(hydroxymethyl)glutathione dehydrogenase / alcohol dehydrogenase: Ga0080559_TMP1773.
- S-Formylglutathione => Formate. S-Formylglutathione + H2O <=> Formate + Glutathione (R00527, EC 3.1.2.12). Catalysed by S-formylglutathione hydrolase: Ga0080559_TMP1772.
- Methylamine => N-Methyl-L-glutamate. Methylamine + L-Glutamate <=> Ammonia + N-Methyl-L-glutamate (R01586, EC 2.1.1.21). Catalysed by methylamine---glutamate N-methyltransferase subunit A: Ga0080559_TMP4883; methylamine---glutamate N-methyltransferase subunit B: Ga0080559_TMP4882; methylamine---glutamate N-methyltransferase subunit C: Ga0080559_TMP4881.
- N-Methyl-L-glutamate => Formaldehyde. N-Methyl-L-glutamate + Acceptor + H2O <=> L-Glutamate + Formaldehyde + Reduced acceptor (R00609, EC 1.5.99.5). Catalysed by methylglutamate dehydrogenase subunit A: Ga0080559_TMP4879; methylglutamate dehydrogenase subunit B: Ga0080559_TMP4878; methylglutamate dehydrogenase subunit C: Ga0080559_TMP4877; methylglutamate dehydrogenase subunit D: Ga0080559_TMP4876.
- Trimethylamine => Trimethylamine N-oxide. Trimethylamine + NADPH + H+ + Oxygen <=> Trimethylamine N-oxide + NADP+ + H2O (R05623, EC 1.14.13.148). Catalysed by trimethylamine monooxygenase: Ga0080559_TMP4888.
- Trimethylamine N-oxide => Dimethylamine. Trimethylamine N-oxide <=> Dimethylamine + Formaldehyde (R02512, EC 4.1.2.32). Catalysed by trimethylamine-oxide aldolase: Ga0080559_TMP4887.

Modules complete in this genome:
- Serine biosynthesis, glycerate-3P => serine (M00020)
